Organism: Candidatus Photodesmus blepharonis. Proteins placed by automatic annotation (unreviewed entries).

Sub-pathway: CoA from (R)-pantothenate
Step 1 of 5: pantothenate kinase (EC 2.7.1.33). Genes: coaA (CF67_19001, A0A084CNI9)
  (R)-pantothenate + ATP = (R)-4'-phosphopantothenate + ADP + H(+) [RHEA:16373]
Step 3 of 5: phosphopantothenoylcysteine decarboxylase (EC 4.1.1.36); phosphopantothenate--cysteine ligase (CTP) (EC 6.3.2.5). Genes: coaBC (CF67_25036, A0A084CNA2)
  N-[(R)-4-phosphopantothenoyl]-L-cysteine + H(+) = (R)-4'-phosphopantetheine + CO2 [RHEA:16793]
  (R)-4'-phosphopantothenate + L-cysteine + CTP = N-[(R)-4-phosphopantothenoyl]-L-cysteine + CMP + diphosphate + H(+) [RHEA:19397]
Step 4 of 5: pantetheine-phosphate adenylyltransferase (EC 2.7.7.3). Genes: coaD (CF67_18013, A0A084CNL9)
  (R)-4'-phosphopantetheine + ATP + H(+) = 3'-dephospho-CoA + diphosphate [RHEA:19801]
Step 5 of 5: dephospho-CoA kinase (EC 2.7.1.24). Genes: coaE (CF67_14031, A0A084CP52)
  3'-dephospho-CoA + ATP = ADP + CoA + H(+) [RHEA:18245]

Pathway: coenzyme A biosynthesis (cofactor biosynthesis) in Candidatus Photodesmus blepharonis.
